# Alanine, aspartate and glutamate metabolism - Streptococcus pasteurianus
KEGG pathway stb00250
Organism: Streptococcus pasteurianus (Prokaryotes > Bacteria > Bacilli > Streptococcus)
The steps and any description are KEGG's general ones. This genome's genes are matched to them by orthology.
Class: Metabolism > Amino acid metabolism

Reactions:
Succinate semialdehyde => Succinate. Succinate semialdehyde + NAD+ + H2O <=> Succinate + NADH + H+ (R00713, EC 1.2.1.16). Catalysed by succinate-semialdehyde dehydrogenase / glutarate-semialdehyde dehydrogenase: gabD (SGPB_0792).
Succinate semialdehyde => Succinate. Succinate semialdehyde + NADP+ + H2O <=> Succinate + NADPH + H+ (R00714, EC 1.2.1.16, 1.2.1.79). Catalysed by succinate-semialdehyde dehydrogenase / glutarate-semialdehyde dehydrogenase: gabD.
L-Glutamate <=> Ammonia + 2-Oxoglutarate. L-Glutamate + NADP+ + H2O <=> 2-Oxoglutarate + Ammonia + NADPH + H+ (R00248, EC 1.4.1.13, 1.4.1.4). Catalysed by glutamate dehydrogenase (NADP+): gdhA (SGPB_1198); glutamate synthase (NADPH) large chain: gltB (SGPB_1817); glutamate synthase (NADPH) small chain: gltD (SGPB_1816).
L-Glutamine + 2-Oxoglutarate => L-Glutamate. 2 L-Glutamate + NADP+ <=> L-Glutamine + 2-Oxoglutarate + NADPH + H+ (R00114, EC 1.4.1.13). Catalysed by glutamate synthase (NADPH) large chain: gltB; glutamate synthase (NADPH) small chain: gltD.
L-Glutamate => L-Glutamine. ATP + L-Glutamate + Ammonia <=> ADP + Orthophosphate + L-Glutamine (R00253, EC 6.3.1.2). Catalysed by glutamine synthetase: glnA (SGPB_1818).
L-Glutamine => Ammonia + L-Glutamate. L-Glutamine + H2O <=> L-Glutamate + Ammonia (R00256, EC 6.3.5.5). Catalysed by carbamoyl-phosphate synthase large subunit: carB (SGPB_1255); carbamoyl-phosphate synthase small subunit: carA (SGPB_1256).
L-Glutamine => Carbamoyl phosphate. 2 ATP + L-Glutamine + HCO3- + H2O <=> 2 ADP + Orthophosphate + L-Glutamate + Carbamoyl phosphate (R00575, EC 6.3.5.5). Catalysed by carbamoyl-phosphate synthase large subunit: carB; carbamoyl-phosphate synthase small subunit: carA.
2-Oxoglutaramate => 2-Oxoglutarate. 2-Oxoglutaramate + H2O <=> 2-Oxoglutarate + Ammonia (R00269, EC 3.5.1.3). Catalysed by omega-amidase: mtnU (SGPB_0558).
L-Glutamine => D-Glucosamine 6-phosphate. L-Glutamine + D-Fructose 6-phosphate <=> L-Glutamate + D-Glucosamine 6-phosphate (R00768, EC 2.6.1.16). Catalysed by glutamine---fructose-6-phosphate transaminase (isomerizing): glmS (SGPB_0857).
L-Glutamine => 5-Phosphoribosylamine. 5-Phosphoribosylamine + Diphosphate + L-Glutamate <=> L-Glutamine + 5-Phospho-alpha-D-ribose 1-diphosphate + H2O (R01072, EC 2.4.2.14). Catalysed by amidophosphoribosyltransferase: purF (SGPB_0029).
L-Alanine <=> Pyruvate. L-Alanine + 2-Oxoglutarate <=> Pyruvate + L-Glutamate (R00258, EC 2.6.1.2). Catalysed by alanine-synthesizing transaminase: SGPB_1707.
2-Oxosuccinamate => Oxaloacetate. 2-Oxosuccinamate + H2O <=> Oxaloacetate + Ammonia (R00348, EC 3.5.1.3). Catalysed by omega-amidase: mtnU.
L-Aspartate => Oxaloacetate. L-Aspartate + H2O + Oxygen <=> Oxaloacetate + Ammonia + Hydrogen peroxide (R00357, EC 1.4.3.16). Catalysed by L-aspartate oxidase: nadB (SGPB_1768).
L-Aspartate => L-Asparagine. ATP + L-Aspartate + Ammonia <=> AMP + Diphosphate + L-Asparagine (R00483, EC 6.3.1.1). Catalysed by aspartate--ammonia ligase: asnA (SGPB_0435).
L-Asparagine => L-Aspartate. L-Asparagine + H2O <=> L-Aspartate + Ammonia (R00485, EC 3.5.1.1). Catalysed by L-asparaginase: ansA (SGPB_1711).
L-Asparagine => 2-Oxosuccinamate. L-Asparagine + 2-Oxo acid <=> 2-Oxosuccinamate + L-Amino acid (R01346, EC 2.6.1.14). Catalysed by asparagine---oxo-acid transaminase: aspC (SGPB_1389).
L-Aspartate => N6-(1,2-Dicarboxyethyl)-AMP. GTP + IMP + L-Aspartate <=> GDP + Orthophosphate + N6-(1,2-Dicarboxyethyl)-AMP (R01135, EC 6.3.4.4). Catalysed by adenylosuccinate synthase: purA (SGPB_1921).
N6-(1,2-Dicarboxyethyl)-AMP => Fumarate. N6-(1,2-Dicarboxyethyl)-AMP <=> Fumarate + AMP (R01083, EC 4.3.2.2). Catalysed by adenylosuccinate lyase: purB (SGPB_0038).
L-Aspartate => N-Carbamoyl-L-aspartate. Carbamoyl phosphate + L-Aspartate <=> Orthophosphate + N-Carbamoyl-L-aspartate (R01397, EC 2.1.3.2). Catalysed by aspartate carbamoyltransferase catalytic subunit: pyrB (SGPB_1257).
L-Aspartate => N-(L-Arginino)succinate. ATP + L-Citrulline + L-Aspartate <=> AMP + Diphosphate + N-(L-Arginino)succinate (R01954, EC 6.3.4.5). Catalysed by argininosuccinate synthase: argG (SGPB_1872).
N-(L-Arginino)succinate => Fumarate. N-(L-Arginino)succinate <=> Fumarate + L-Arginine (R01086, EC 4.3.2.1). Catalysed by argininosuccinate lyase: argH (SGPB_1871).
